S-adenosyl-L-methionine biosynthesis in Oceanobacillus bengalensis

Class: Amino-acid biosynthesis. Proteins placed by automatic annotation (unreviewed entries).

Sub-pathway: S-adenosyl-L-methionine from L-methionine
Step 1 of 1: methionine adenosyltransferase (EC 2.5.1.6). Genes: metK (D8M05_13840, A0A494YV95), metK (D8M05_12860, A0A494YWE9)
  L-methionine + ATP + H2O = S-adenosyl-L-methionine + phosphate + diphosphate [RHEA:21080]
